Organism: Citrus clementina
Source: MapMan bin assignment (PLAZA 5.0)

Genes assigned to this bin (5):
LOC18031848, LOC18033169, LOC18034508, LOC18034873, LOC18055273

MapMan bin: Cytoskeleton organisation > microtubular network > Kinesin microtubule-based motor protein activities > motor protein (Kinesin-12)
Identifier: 20.1.3.10
Parent bin: Cytoskeleton organisation > microtubular network > Kinesin microtubule-based motor protein activities
